Subunit: MRPS35
Organism: Homo sapiens

Predicted complexes listed under this subunit:
- MRPS35, PTCD3 [hu.MAP3]